Organism: Kineosphaera limosa NBRC 100340. Proteins placed by automatic annotation (unreviewed entries).

Sub-pathway: dUMP from dCTP
Step 1 of 1: dCTP deaminase (dUMP-forming) (EC 3.5.4.30). Genes: dcd (KILIM_057_00080, K6WYD1)
  dCTP + 2 H2O = dUMP + NH4(+) + diphosphate [RHEA:19205]

Sub-pathway: dUMP from dCTP (dUTP route)
Step 2 of 2: dUTP diphosphatase (EC 3.6.1.23). Genes: dut (KILIM_083_00170, K6WVI6)
  dUTP + H2O = dUMP + diphosphate + H(+) [RHEA:10248]

Pathway: dUMP biosynthesis (pyrimidine metabolism) in Kineosphaera limosa NBRC 100340.
